Organism: Saccharomyces cerevisiae x Saccharomyces kudriavzevii VIN7. Proteins placed by automatic annotation (unreviewed entries).

Member: tRNA carboxymethyluridine synthase (EC 2.3.1.311). Genes: VIN7_4952 (H0GPM6)
  uridine(34) in tRNA + acetyl-CoA + S-adenosyl-L-methionine + H2O = 5-(carboxymethyl)uridine(34) in tRNA + 5'-deoxyadenosine + L-methionine + CoA + 2 H(+) [RHEA:61020]
Other members. Genes: NCS6 (VIN7_1623, H0GG13), VIN7_1976 (H0GGU5), UBA4 (VIN7_2207, H0GHF8), VIN7_2278 (H0GHL9), VIN7_3473 (H0GKR5), VIN7_3946 (H0GLK3), NCS2 (VIN7_4133, H0GM70), VIN7_4937 (H0GPL2), UBA4 (VIN7_7574, H0GVV3), VIN7_7644 (H0GW09), VIN7_9357 (H0GZS3), NCS2 (VIN7_9551, H0H073), VIN7_10356 (H0H223)

Pathway: 5-methoxycarbonylmethyl-2-thiouridine-tRNA biosynthesis (trna modification) in Saccharomyces cerevisiae x Saccharomyces kudriavzevii VIN7.
